Target: Herc2
Organism: Mus musculus (translated from human by orthology)
Evidence: text mining, prediction, high-throughput screens or automatic expansion of pathway diagrams; not curated as such by hand
Identifier: Q4U2R1
Protein name: E3 ubiquitin-protein ligase HERC2

Text-mined or predicted regulation:
1. Egf (Pro-epidermal growth factor) acts on Herc2 [BEL-Large-Corpus; PMID 17081983]
2. Transcription factors without a cited paper, each regulates transcription of Herc2: Cebpa, Ctcf, Egr1, Esr1, Tfap2c [PAZAR, DoRothEA confidence D]; Spi1, Stat1 [HOCOMOCO, PAZAR, DoRothEA confidence C]
3. Phosphorylation at Ser2929 by Egf [BEL-Large-Corpus; PMID 17081983]